# Atrazine degradation - Sulfuriferula sp. AH1
KEGG pathway sulf00791
Organism: Sulfuriferula sp. AH1 (Prokaryotes > Bacteria > Betaproteobacteria > Sulfuriferula)
Derived from the reference map by orthology, which does not show that the pathway is active here.
Class: Metabolism > Xenobiotics biodegradation and metabolism

## Reactions
Urea => CO2. Urea + H2O <=> CO2 + 2 Ammonia (R00131, EC 3.5.1.5). Catalysed by urease subunit alpha: CAP31_06750; urease subunit beta: CAP31_06745; urease subunit gamma: CAP31_06740.
Urea => Urea-1-carboxylate. ATP + Urea + HCO3- <=> ADP + Orthophosphate + Urea-1-carboxylate (R00774, EC 6.3.4.6). Catalysed by urea/guanidine carboxylase: CAP31_06610.
Urea-1-carboxylate => CO2. Urea-1-carboxylate + H2O <=> 2 CO2 + 2 Ammonia (R00005, EC 3.5.1.54). Catalysed by allophanate hydrolase: CAP31_06615.
Urea => HCO3-. Urea + 2 H2O <=> HCO3- + 2 Ammonia (R13420, EC 3.5.1.5). Catalysed by urease subunit alpha: CAP31_06750; urease subunit beta: CAP31_06745; urease subunit gamma: CAP31_06740.
ATP + Guanidine + HCO3- <=> ADP + Orthophosphate + Carboxyguanidine (R13626, EC 6.3.4.26). Catalysed by urea/guanidine carboxylase: CAP31_06610.
